Fatty Acid Degradation in Mycolicibacterium smegmatis MC2 155
Subsystem of KBase model GCF_000015005.1, a genome-scale metabolic model of Mycolicibacterium smegmatis MC2 155. It holds 7 reactions and 87 genes.
The model file names no subsystems; reactions are grouped by the subsystem or pathway that their identifiers have in BiGG, VMH, KEGG or MetaCyc, so a group may be only a fragment of its pathway.

reaction | equation | compartment | EC | gene rule | PMID
rxn01451_c0: (S)-3-Hydroxybutanoyl-CoA:NAD+ oxidoreductase | NAD + (S)-3-Hydroxybutyryl-CoA ⇌ NADH + H+ + Acetoacetyl-CoA | cytosol | 1.1.1.211, 1.1.1.35 | MSMEG_3005 and MSMEG_4871 and MSMEG_5720 and MSMEG_0912 and MSMEG_0216 and MSMEG_6791 and MSMEG_4115 and MSMEG_4116 and MSMEG_2279 | -
rxn00178_c0: Acetyl-CoA:acetyl-CoA C-acetyltransferase | 2 Acetyl-CoA ⇌ CoA + Acetoacetyl-CoA | cytosol | 2.3.1.9 | (MSMEG_4814 and MSMEG_5273 and MSMEG_4833 and MSMEG_3012 and MSMEG_2224 and MSMEG_6008 and MSMEG_5199 and MSMEG_5608 and MSMEG_4920 and MSMEG_0373 and MSMEG_5721) or (MSMEG_5273 and MSMEG_5923 and MSMEG_3608 and MSMEG_2207 and MSMEG_4833 and MSMEG_5521 and MSMEG_2224 and MSMEG_3012 and MSMEG_6008 and MSMEG_5199 and MSMEG_4920 and MSMEG_0373 and MSMEG_5721 and MSMEG_1896) | -
rxn10011_c0: acyl-CoA dehydrogenase (octanoyl-CoA) | NADH + H+ + (2E)-Octenoyl-CoA → NAD + Octanoyl-CoA | cytosol | - | MSMEG_4118 and MSMEG_2081 and MSMEG_1905 and MSMEG_2878 and MSMEG_3783 and MSMEG_0323 and MSMEG_4826 and MSMEG_5197 and MSMEG_4832 and MSMEG_3393 and MSMEG_6585 and MSMEG_0102 and MSMEG_5907 and MSMEG_6015 and MSMEG_2993 and MSMEG_0603 and MSMEG_4836 | -
rxn10014_c0: acyl-CoA dehydrogenase (tetradecanoyl-CoA) | NADH + H+ + (2E)-Tetradecenoyl-CoA → NAD + Myristoyl-CoA | cytosol | - | MSMEG_4118 and MSMEG_2081 and MSMEG_1905 and MSMEG_2878 and MSMEG_3783 and MSMEG_0323 and MSMEG_4826 and MSMEG_5197 and MSMEG_4832 and MSMEG_3393 and MSMEG_6585 and MSMEG_5907 and MSMEG_6015 and MSMEG_2993 and MSMEG_0603 and MSMEG_4836 and MSMEG_0102 | -
rxn02345_c0: (S)-3-Hydroxybutanoyl-CoA 3-epimerase | (S)-3-Hydroxybutyryl-CoA ⇌ (R)-3-Hydroxybutanoyl-CoA | cytosol | 5.1.2.3 | MSMEG_5720 | -
rxn02167_c0: (S)-3-Hydroxybutanoyl-CoA hydro-lyase | (S)-3-Hydroxybutyryl-CoA ⇌ H2O + Crotonyl-CoA | cytosol | 4.2.1.-, 4.2.1.17, 4.2.1.55 | MSMEG_0490 and MSMEG_3390 and MSMEG_2229 and MSMEG_2880 and MSMEG_4873 and MSMEG_3139 and MSMEG_2227 and MSMEG_2218 and MSMEG_3567 and MSMEG_1739 and MSMEG_4709 and MSMEG_4077 and MSMEG_1388 and MSMEG_2328 and MSMEG_4846 and MSMEG_4020 and MSMEG_0335 and MSMEG_4299 and MSMEG_1331 and MSMEG_2219 and MSMEG_6353 and MSMEG_1155 and MSMEG_2641 and MSMEG_2948 and MSMEG_5620 and MSMEG_5185 and MSMEG_5198 and MSMEG_5915 and MSMEG_0340 and MSMEG_1048 and MSMEG_5639 and MSMEG_4119 and MSMEG_6774 and MSMEG_1390 and MSMEG_1594 and MSMEG_3362 and MSMEG_5886 and MSMEG_2223 and MSMEG_2047 | -
rxn00872_c0: Butanoyl-CoA:oxygen 2-oxidoreductase | Crotonyl-CoA + FADH2 → FAD + H+ + Butyryl-CoA | cytosol | 1.3.3.6, 1.3.8.1, 1.3.99.- | MSMEG_2130 and MSMEG_2070 and MSMEG_5491 and MSMEG_4715 and MSMEG_0338 and MSMEG_5494 | -

Genes: MSMEG_3005, MSMEG_4871, MSMEG_5720, MSMEG_0912, MSMEG_0216, MSMEG_6791, MSMEG_4115, MSMEG_4116, MSMEG_2279, MSMEG_4814, MSMEG_5273, MSMEG_4833, MSMEG_3012, MSMEG_2224, MSMEG_6008, MSMEG_5199, MSMEG_5608, MSMEG_4920, MSMEG_0373, MSMEG_5721, MSMEG_5923, MSMEG_3608, MSMEG_2207, MSMEG_5521, MSMEG_1896, MSMEG_4118, MSMEG_2081, MSMEG_1905, MSMEG_2878, MSMEG_3783, MSMEG_0323, MSMEG_4826, MSMEG_5197, MSMEG_4832, MSMEG_3393, MSMEG_6585, MSMEG_0102, MSMEG_5907, MSMEG_6015, MSMEG_2993, MSMEG_0603, MSMEG_4836, MSMEG_2130, MSMEG_2070, MSMEG_5491, MSMEG_4715, MSMEG_0338, MSMEG_5494, MSMEG_0490, MSMEG_3390, MSMEG_2229, MSMEG_2880, MSMEG_4873, MSMEG_3139, MSMEG_2227, MSMEG_2218, MSMEG_3567, MSMEG_1739, MSMEG_4709, MSMEG_4077, MSMEG_1388, MSMEG_2328, MSMEG_4846, MSMEG_4020, MSMEG_0335, MSMEG_4299, MSMEG_1331, MSMEG_2219, MSMEG_6353, MSMEG_1155, MSMEG_2641, MSMEG_2948, MSMEG_5620, MSMEG_5185, MSMEG_5198, MSMEG_5915, MSMEG_0340, MSMEG_1048, MSMEG_5639, MSMEG_4119, MSMEG_6774, MSMEG_1390, MSMEG_1594, MSMEG_3362, MSMEG_5886, MSMEG_2223, MSMEG_2047